Coenzyme metabolism > tetrapyrrol biosynthesis > protoporphyrin IX formation > coproporphyrinogen III oxidase activities > oxygen-dependent coproporphyrinogen III oxidase (HemF)
Triticum dicoccoides, MapMan bin assignment (PLAZA 5.0)

Identifier: 7.12.4.2.1
Parent bin: Coenzyme metabolism > tetrapyrrol biosynthesis > protoporphyrin IX formation > coproporphyrinogen III oxidase activities

Genes assigned to this bin (4):
LOC119317018, LOC119356241, TRIDC2BG065300, TRIDC7BG038720
